MapMan bin: Protein biosynthesis > translation elongation > eEF5 poly-P/G elongation factor activity > regulatory eEF5 hypusination > deoxyhypusine synthase
Species: Chenopodium quinoa
Database: MapMan bin assignment (PLAZA 5.0)
Identifier: 17.5.3.2.1
Parent bin: Protein biosynthesis > translation elongation > eEF5 poly-P/G elongation factor activity > regulatory eEF5 hypusination

Genes assigned to this bin (4):
- LOC110686043 (deoxyhypusine synthase)
- LOC110716609 (deoxyhypusine synthase-like)
- LOC110716797 (deoxyhypusine synthase-like)
- LOC110721127 (deoxyhypusine synthase-like)
